UMP biosynthesis via salvage pathway in Legionella septentrionalis

Class: Pyrimidine metabolism. Proteins placed by automatic annotation (unreviewed entries).

Sub-pathway: UMP from uridine
Step 1 of 1: uridine/cytidine kinase (EC 2.7.1.48). Genes: udk (EKM59_09545, A0A433JHF4)
  uridine + ATP = UMP + ADP + H(+) [RHEA:16825]
  cytidine + ATP = CMP + ADP + H(+) [RHEA:24674]
